L-citrulline degradation

Organism: Zea mays
Source: CornCyc table of 20230103 (computationally predicted pathway/genome database)

Reaction steps:
1. H+ + L-citrulline + phosphate <=> L-ornithine + carbamoyl phosphate (EC 2.1.3.3; ORNCARBAMTRANSFER-RXN)
   enzyme: ornithine carbamoyltransferase, encoded by Zm00001eb001310, Zm00001eb001330, Zm00001eb126200, Zm00001eb188330, Zm00001eb216710, Zm00001eb252020, Zm00001eb255250, Zm00001eb257230, Zm00001eb403320, Zm00001eb419090
2. carbamoyl phosphate + ADP <=> carbamate + ATP (EC 2.7.2; RXN-14196)
   enzyme: enzyme, encoded by Zm00001eb160030, Zm00001eb188530, Zm00001eb252240, Zm00001eb356970, Zm00001eb440860
3. carbamate + 2 H+ => CO2 + ammonium (EC 4.2.1.104; RXN0-5222; spontaneous)

Genes (15): Zm00001eb001310, Zm00001eb001330, Zm00001eb126200, Zm00001eb188330, Zm00001eb216710, Zm00001eb252020, Zm00001eb255250, Zm00001eb257230, Zm00001eb403320, Zm00001eb419090, Zm00001eb160030, Zm00001eb188530, Zm00001eb252240, Zm00001eb356970, Zm00001eb440860

Identifier: CITRULLINE-DEG-PWY
Pathway class: Other Amino Acid Degradation
Evidence in the reference record: computational

Summary (from the reference record of this pathway):
General background: The citrulline degradation pathway is widely distributed among prokaryotic organisms but occurs also in eukaryotic organisms, often associated with the degradation of arginine into citrulline (e.g. arginine degradation VI (arginase 2 pathway)). About the pathway: The enzymes of this pathway, as well as arginine deiminase, have also been found in Arabidopsis thaliana, and it was shown that Arabidopsis chloroplasts can metabolize arginine and citrulline all the way to CO2. However, since Arabidopsis rarely encounters exogenous citrulline, it is thought that in this organism the pathway may serve as a means for extracting nitrogen from endogenous sources [PMID 8278506]. Organisms that employ this pathway use the enzyme ornithine carbamoyltransferase to convert L-citrulline to L-ornithine and carbamoyl-phosphate. The latter is then broken into ammonia and CO2 in an ATP-forming reaction, catalyzed by the enzyme carbamate kinase. The ornithine carbamoyltransferase (OTC) has been identified from a T-DNA-tagged mutant of Arabidopsis and has been shown to be encoded by a gene that overlaps with another, unrelated gene (AUL1), one of the rare cases of gene convergence observed in Arabidopsis [PMID 10561504]. Ornithine carbamoyltransferase has also been cloned from other plant sources such as Pisum sativum [PMID 8914525] and Canavalia lineata [PMID 10987149] [PMID 11575720].
